Protein translocation > nucleus > nucleocytoplasmic transport > cargo receptor activities > transport karyopherin (XPO5)
Daucus carota, MapMan bin assignment (PLAZA 5.0)

Identifier: 23.5.1.2.13
Parent bin: Protein translocation > nucleus > nucleocytoplasmic transport > cargo receptor activities

Genes assigned to this bin (1):
- DCAR_022275
